# Pag.A05G001298.1.v3.1
Organism: Populus alba x Populus glandulosa

Ligands in cell-cell communication lists:
Pag.B03G002106.2.v3.1: listed by PlantPhoneDB; from orthologs